Organism: Lactobacillus selangorensis. Proteins placed by automatic annotation (unreviewed entries).

Sub-pathway: (S)-dihydroorotate from bicarbonate
Step 1 of 3: carbamoyl-phosphate synthase (glutamine-hydrolyzing) (EC 6.3.5.5); glutaminase (EC 3.5.1.2). Genes: carA (IV40_GL000873, A0A0R2FTJ2), carA (IV40_GL000308, A0A0R2G282)
  hydrogencarbonate + L-glutamine + 2 ATP + H2O = carbamoyl phosphate + L-glutamate + 2 ADP + phosphate + 2 H(+) [RHEA:18633]
  L-glutamine + H2O = L-glutamate + NH4(+) [RHEA:15889]
Step 1 of 3: carbamoyl-phosphate synthase (glutamine-hydrolyzing) (EC 6.3.5.5); carbamoyl-phosphate synthase (ammonia) (EC 6.3.4.16). Genes: carB (IV40_GL000872, A0A0R2FXY9), IV40_GL000309 (A0A0R2G9H4)
  hydrogencarbonate + L-glutamine + 2 ATP + H2O = carbamoyl phosphate + L-glutamate + 2 ADP + phosphate + 2 H(+) [RHEA:18633]
  hydrogencarbonate + NH4(+) + 2 ATP = carbamoyl phosphate + 2 ADP + phosphate + 2 H(+) [RHEA:18029]
Step 2 of 3: aspartate carbamoyltransferase (EC 2.1.3.2). Genes: pyrB (IV40_GL000875, A0A0R2FWS5)
  carbamoyl phosphate + L-aspartate = N-carbamoyl-L-aspartate + phosphate + H(+) [RHEA:20013]
Step 3 of 3: dihydroorotase (EC 3.5.2.3). Genes: pyrC (IV40_GL000874, A0A0R2FXA1)
  (S)-dihydroorotate + H2O = N-carbamoyl-L-aspartate + H(+) [RHEA:24296]

Sub-pathway: orotate from (S)-dihydroorotate (NAD(+) route)
Step 1 of 1: dihydroorotate dehydrogenase (NAD(+)) (EC 1.3.1.14); dihydroorotate oxidase (fumarate) (EC 1.3.98.1). Genes: pyrD (IV40_GL000870, A0A0R2FU88)
  (S)-dihydroorotate + NAD(+) = orotate + NADH + H(+) [RHEA:13513]
  (S)-dihydroorotate + fumarate = orotate + succinate [RHEA:30059]
  (S)-dihydroorotate + A = orotate + AH2 [RHEA:18073]

Sub-pathway: UMP from orotate
Step 1 of 2: orotate phosphoribosyltransferase (EC 2.4.2.10). Genes: pyrE (IV40_GL000979, A0A0R2FJ33)
  orotidine 5'-phosphate + diphosphate = orotate + 5-phospho-alpha-D-ribose 1-diphosphate [RHEA:10380]
Step 2 of 2: orotidine-5'-phosphate decarboxylase (EC 4.1.1.23). Genes: pyrF (IV40_GL000978, A0A0R2FJE4)
  orotidine 5'-phosphate + H(+) = UMP + CO2 [RHEA:11596]

Not placed at a step:
Member: dihydroorotate oxidase (fumarate) (EC 1.3.98.1). Genes: IV40_GL002029 (A0A0R2FFY3)
  (S)-dihydroorotate + fumarate = orotate + succinate [RHEA:30059]
Member: dihydroorotate oxidase (fumarate) (EC 1.3.98.1). Genes: pyrD (IV40_GL000980, A0A0R2FXT9)
  (S)-dihydroorotate + fumarate = orotate + succinate [RHEA:30059]
  (S)-dihydroorotate + A = orotate + AH2 [RHEA:18073]
Other members. Genes: pyrK (IV40_GL000871, A0A0R2G863)

Pathway: UMP biosynthesis via de novo pathway (pyrimidine metabolism) in Lactobacillus selangorensis.
